Streptomycin biosynthesis - Thermococcus siculi
KEGG pathway tsl00521
Organism: Thermococcus siculi (Prokaryotes > Archaea > Methanobacteriota > Thermococcus)
Projected from a reference pathway through KEGG orthologs, so not all of it need apply to this organism.
Class: Metabolism > Biosynthesis of other secondary metabolites

Streptomycin is an aminocyclitol-aminoglycoside antibiotic produced by Streptomyces griseus. Streptomycin consists of aminocyclitol (streptidine), 6-deoxyhexose (streptose), and N-methyl-L-glucosamine moieties, which are formed by independent biosynthetic pathways. All of the moieties are derived from D-glucose. The streptidine moiety is synthesized via myo-inositol, which is then oxidized at C-1 and transaminated to give scyllo-inosamine. After phosphorylation, the compound is transamidinated by arginine. The same procedure is repeated at the C-3 position. The streptose moiety is made from D-glucose via a dTDP-glucose pathway. The exact biosynthetic route for the N-methyl-L-glucosamine moiety is unknown, though the biosynthetic gene cluster have been proposed.

[dTDP-L-Rha biosynthesis, Glc-1P => dTDP-L-Rha (module M00793, complete in this genome)]
1. D-Glucose 1-phosphate => dTDP-glucose. dTTP + D-Glucose 1-phosphate <=> Diphosphate + dTDP-glucose (R02328, EC 2.7.7.24). Catalysed by glucose-1-phosphate thymidylyltransferase: A3L11_03525, A3L11_03605; UDP-N-acetylglucosamine diphosphorylase / glucose-1-phosphate thymidylyltransferase / UDP-N-acetylgalactosamine diphosphorylase / glucosamine-1-phosphate N-acetyltransferase / galactosamine-1-phosphate N-acetyltransferase: A3L11_06425.
2. dTDP-glucose => dTDP-4-oxo-6-deoxy-D-glucose. dTDP-glucose <=> dTDP-4-oxo-6-deoxy-D-glucose + H2O (R06513, EC 4.2.1.46). Catalysed by dTDP-glucose 4,6-dehydratase: A3L11_03610.
3. dTDP-4-oxo-6-deoxy-D-glucose <=> dTDP-4-dehydro-beta-L-rhamnose (R06514, EC 5.1.3.13). Catalysed by dTDP-4-dehydrorhamnose 3,5-epimerase: A3L11_03625.
4. dTDP-4-dehydro-beta-L-rhamnose => dTDP-L-rhamnose. dTDP-L-rhamnose + NADP+ <=> dTDP-4-dehydro-beta-L-rhamnose + NADPH + H+ (R02777, EC 1.1.1.133). Catalysed by dTDP-4-dehydrorhamnose reductase: A3L11_03630.

[Further reactions]
* D-Glucose 1-phosphate <=> D-Glucose 6-phosphate (R08639, EC 5.4.2.2). Catalysed by phosphomannomutase / phosphoglucomutase: A3L11_05640.
* D-Glucose 6-phosphate <=> 1D-myo-Inositol 3-phosphate (R07324, EC 5.5.1.4). Catalysed by myo-inositol-1-phosphate synthase: A3L11_01105.
* 1D-myo-Inositol 3-phosphate => myo-Inositol. 1D-myo-Inositol 3-phosphate + H2O <=> myo-Inositol + Orthophosphate (R01187, EC 3.1.3.25). Catalysed by myo-inositol-1(or 4)-monophosphatase: A3L11_10185.

[Compounds on the reference map, across all species]
D-Glucose; D-Glucose 6-phosphate; D-Glucose 1-phosphate; myo-Inositol; Streptomycin; dTDP-4-dehydro-beta-L-rhamnose; 2,4,6/3,5-Pentahydroxycyclohexanone; dTDP-glucose; Streptidine 6-phosphate; Streptomycin 6-phosphate; 1-Amino-1-deoxy-scyllo-inositol; Dihydrostreptomycin 6-phosphate; 1-Amino-1-deoxy-scyllo-inositol 4-phosphate; 1-Guanidino-1-deoxy-scyllo-inositol 4-phosphate; 1D-1-Guanidino-3-amino-1,3-dideoxy-scyllo-inositol; dTDP-L-rhamnose; dTDP-L-dihydrostreptose; 1D-myo-Inositol 3-phosphate; 1-Guanidino-1-deoxy-scyllo-inositol; 1D-1-Guanidino-1-deoxy-3-dehydro-scyllo-inositol; O-(1->4)-alpha-L-Dihydrostreptosyl-streptidine 6-phosphate; NDP-N-methyl-L-glucosamine; N1-Amidinostreptamine 6-phosphate; dTDP-4-oxo-6-deoxy-D-glucose

[Modules complete in this genome]
* dTDP-L-Rha biosynthesis, Glc-1P => dTDP-L-Rha (M00793)

[Related pathways]
* Polyketide sugar unit biosynthesis
